Pathway: Glycerophospholipid metabolism - Rubellicoccus peritrichatus
KEGG pathway puo00564
Organism: Rubellicoccus peritrichatus (Prokaryotes > Bacteria > Verrucomicrobiota > Rubellicoccus)
Genes are placed on KEGG's reference pathway by orthology. The organism may not use every step.
Class: Metabolism > Lipid metabolism

[Phosphatidylethanolamine (PE) biosynthesis, PA => PS => PE (module M00093, complete in this genome)]
Step 1: Phosphatidate => CDP-diacylglycerol. CTP + Phosphatidate <=> Diphosphate + CDP-diacylglycerol (R01799, EC 2.7.7.41). Catalysed by phosphatidate cytidylyltransferase: RZN69_08055.
Step 2: CDP-diacylglycerol => Phosphatidylserine. CDP-diacylglycerol + L-Serine <=> CMP + Phosphatidylserine (R01800, EC 2.7.8.8). Catalysed by CDP-diacylglycerol---serine O-phosphatidyltransferase: pssA (RZN69_09035).
Step 3: Phosphatidylserine => Phosphatidylethanolamine. Phosphatidylserine <=> Phosphatidylethanolamine + CO2 (R02055, EC 4.1.1.65). Catalysed by phosphatidylserine decarboxylase: RZN69_04870.

[Further reactions]
* 1,2-Diacyl-sn-glycerol => Phosphatidate. ATP + 1,2-Diacyl-sn-glycerol <=> ADP + Phosphatidate (R02240, EC 2.7.1.107). Catalysed by diacylglycerol kinase (ATP): RZN69_18780.
* sn-Glycero-3-phosphocholine => sn-Glycerol 3-phosphate + Choline. sn-Glycero-3-phosphocholine + H2O <=> Choline + sn-Glycerol 3-phosphate (R01030, EC 3.1.4.46). Catalysed by glycerophosphoryl diester phosphodiesterase: RZN69_03040.
* sn-Glycerol 3-phosphate <=> Glycerone phosphate. sn-Glycerol 3-phosphate + NAD+ <=> Glycerone phosphate + NADH + H+ (R00842, EC 1.1.1.94). Catalysed by glycerol-3-phosphate dehydrogenase (NAD(P)+): RZN69_10260.
* sn-Glycerol 3-phosphate <=> Glycerone phosphate. sn-Glycerol 3-phosphate + NADP+ <=> Glycerone phosphate + NADPH + H+ (R00844, EC 1.1.1.94). Catalysed by glycerol-3-phosphate dehydrogenase (NAD(P)+): RZN69_10260.
* sn-Glycerol 3-phosphate <=> Glycerone phosphate. sn-Glycerol 3-phosphate + FAD <=> Glycerone phosphate + FADH2 (R00848, EC 1.1.5.3). Catalysed by glycerol-3-phosphate dehydrogenase: RZN69_03815.
* sn-Glycerol 3-phosphate => 1-Acyl-sn-glycerol 3-phosphate. Acyl phosphate + sn-Glycerol 3-phosphate <=> 1-Acyl-sn-glycerol 3-phosphate + Orthophosphate (R12241, EC 2.3.1.275). Catalysed by acyl phosphate:glycerol-3-phosphate acyltransferase: plsY (RZN69_01735).
* sn-Glycero-3-phosphoethanolamine => Ethanolamine + sn-Glycerol 3-phosphate. sn-Glycero-3-phosphoethanolamine + H2O <=> Ethanolamine + sn-Glycerol 3-phosphate (R01470, EC 3.1.4.46). Catalysed by glycerophosphoryl diester phosphodiesterase: RZN69_03040.
* 2-Acyl-sn-glycero-3-phosphoethanolamine => Phosphatidylethanolamine. Acyl-[acyl-carrier protein] + 2-Acyl-sn-glycero-3-phosphoethanolamine <=> Acyl-carrier protein + Phosphatidylethanolamine (R04864, EC 2.3.1.40). Catalysed by acyl-[acyl-carrier-protein]-phospholipid O-acyltransferase / long-chain-fatty-acid--[acyl-carrier-protein] ligase: RZN69_02015.
* CDP-diacylglycerol => Phosphatidylglycerophosphate. CDP-diacylglycerol + sn-Glycerol 3-phosphate <=> CMP + Phosphatidylglycerophosphate (R01801, EC 2.7.8.5). Catalysed by CDP-diacylglycerol---glycerol-3-phosphate 3-phosphatidyltransferase: pgsA (RZN69_18350).
* Phosphatidylglycerophosphate => Phosphatidylglycerol. Phosphatidylglycerophosphate + H2O <=> Phosphatidylglycerol + Orthophosphate (R02029, EC 3.1.3.27). Catalysed by phosphatidylglycerophosphatase B: RZN69_13525.
* Phosphatidylglycerol => Cardiolipin. 2 Phosphatidylglycerol <=> Cardiolipin + Glycerol (R07390, EC 2.7.8.-). Catalysed by cardiolipin synthase A/B: RZN69_06000.
* Phosphatidylglycerol => Cardiolipin. Phosphatidylglycerol + Phosphatidylethanolamine <=> Cardiolipin + Ethanolamine (R11062, EC 2.7.8.-). Catalysed by cardiolipin synthase C: family.

[Other genes on the map]
* RZN69_18345: phosphatidylglycerophosphatase
* RZN69_03750: phospholipase

[Modules complete in this genome]
* Phosphatidylethanolamine (PE) biosynthesis, PA => PS => PE (M00093)
